Organism: Mus musculus
Source: Rat Genome Database Pathway Ontology annotations
Evidence codes: ISO sequence orthology

Genes annotated directly: ISO from SMPDB (17):
Acox2, Akr1c6, Akr1d1, Amacr, Baat, Ch25h, Cyp27a1, Cyp39a1, Cyp46a1, Cyp7a1, Cyp7b1, Cyp8b1, Hsd17b4, Hsd3b7, Lipa, Scp2, Slc27a5

Pathway: congenital bile acid synthesis defect pathway
Autosomal recessive disorders resulting from alterations in bile acid synthesis due to defects in one or several enzymes. Type 1 is due to mutations in the HSD3B7 gene, type 2 is due to mutations in the AKR1D1 gene, type 3 is due to mutations in the CYP7B1 gene.
Identifier: PW:0002481
Parent terms: is a inborn error of steroid metabolism pathway; is a cholestasis pathway
